Cholesterol metabolism in Enterococcus gallinarum ERR2221329
Subsystem of AGORA2 Enterococcus gallinarum ERR2221329, a genome-scale metabolic model of Enterococcus gallinarum ERR2221329, version 2.01. It holds 5 reactions and 6 genes.

1. Dimethylallyltranstransferase, EC 2.5.1.1
   Dimethylallyl diphosphate + Isopentenyl diphosphate => Geranyl diphosphate + Diphosphate  (cytosol)
   Genes: unknown gene and ERR2221329.contigs.RAST.CDS.3024 and unknown genes
   Rhea 22411; KEGG R01658; MetaNetX MNXR97512

2. Geranyltranstransferase, EC 2.5.1.10
   Geranyl diphosphate + Isopentenyl diphosphate => Farnesyl diphosphate + Diphosphate  (cytosol)
   Genes: unknown gene and ERR2221329.contigs.RAST.CDS.3024 and unknown genes
   Rhea 19364; KEGG R02003; MetaNetX MNXR99634

3. farnesyl-diphosphate:farnesyl-diphosphate farnesyltransferase (4,4-diapophytoene forming)
   2 Farnesyl diphosphate => Dehydrosqualene + 2 Diphosphate  (cytosol)
   Genes: ERR2221329.contigs.RAST.CDS.2964
   MetaNetX MNXR67183

4. Farnesyltranstransferase, EC 2.5.1.29
   Farnesyl diphosphate + Isopentenyl diphosphate => 2-trans,6-trans,10-trans-geranylgeranyl diphosphate(3-) + Diphosphate  (cytosol)
   Genes: (ERR2221329.contigs.RAST.CDS.823 or ERR2221329.contigs.RAST.CDS.1220) or ERR2221329.contigs.RAST.CDS.824
   MetaNetX MNXR55435

5. Farnesyltranstransferase (Trans, Trans, Cis-Geranylgeranyl Diphosphate-Generating), EC 2.5.1.-
   Farnesyl diphosphate + Isopentenyl diphosphate => Diphosphate + trans,trans,cis-Geranylgeranyl diphosphate  (cytosol)
   Genes: ERR2221329.contigs.RAST.CDS.716
   MetaNetX MNXR99666

Genes: ERR2221329.contigs.RAST.CDS.3024, ERR2221329.contigs.RAST.CDS.2964, ERR2221329.contigs.RAST.CDS.823, ERR2221329.contigs.RAST.CDS.1220, ERR2221329.contigs.RAST.CDS.824, ERR2221329.contigs.RAST.CDS.716